beta-Alanine metabolism in Mycoplasma haemofelis Ohio2
Subsystem of KBase model GCF_000186985.1, a genome-scale metabolic model of Mycoplasma haemofelis Ohio2. It holds 3 reactions.
The model file names no subsystems; reactions are grouped by the subsystem or pathway that their identifiers have in BiGG, VMH, KEGG or MetaCyc, so a group may be only a fragment of its pathway.

1. L-aspartate 1-carboxy-lyase (beta-alanine-forming), EC 4.1.1.11, 4.1.1.15
   L-Aspartate + H+ -> CO2 + beta-Alanine  (cytosol)
   KEGG R00489

2. 3-aminopropanal:NAD+ oxidoreductase, EC 1.2.1.-, 1.2.1.19, 1.2.1.3
   NADH + 2 H+ + beta-Alanine -> H2O + NAD + 3-Aminopropanal  (cytosol)
   KEGG R00904

3. primary-amine oxidase, EC 1.4.3.21, 1.4.3.22, 1.4.3.6
   NH3 + H2O2 + 3-Aminopropanal -> H2O + O2 + 1,3-Propanediamine  (cytosol)
   KEGG R03139